# RNA processing > pre-mRNA splicing > U6-associated LSm accessory ribonucleoprotein complex > component LSm7

Organism: Setaria italica
Source: MapMan bin assignment (PLAZA 5.0)

Genes assigned to this bin (1):
- Seita.7G254500

Identifier: 16.2.3.7
Parent bin: RNA processing > pre-mRNA splicing > U6-associated LSm accessory ribonucleoprotein complex
